# alpha-Linolenic acid metabolism - Chromobacterium vaccinii
KEGG pathway cvc00592
Organism: Chromobacterium vaccinii (Prokaryotes > Bacteria > Betaproteobacteria > Chromobacterium)
Genes are placed on KEGG's reference pathway by orthology. The organism may not use every step.
Only part of this genome's gene assignments is listed here.
Class: Metabolism > Lipid metabolism

[Reactions]
- 3-Oxo-OPC8-CoA => OPC6-CoA. OPC6-CoA + Acetyl-CoA <=> CoA + 3-Oxo-OPC8-CoA (R07891, EC 2.3.1.16). Catalysed by acetyl-CoA acyltransferase: BKX93_04135.
- 3-Oxo-OPC6-CoA => OPC4-CoA. OPC4-CoA + Acetyl-CoA <=> CoA + 3-Oxo-OPC6-CoA (R07895, EC 2.3.1.16). Catalysed by acetyl-CoA acyltransferase: BKX93_04135.
- 3-Oxo-OPC4-CoA => (+)-7-Isojasmonic acid CoA. (+)-7-Isojasmonic acid CoA + Acetyl-CoA <=> CoA + 3-Oxo-OPC4-CoA (R07899, EC 2.3.1.16). Catalysed by acetyl-CoA acyltransferase: BKX93_04135.
